Glutamate metabolism in Laribacter hongkongensis HLHK9
Subsystem of AGORA2 Laribacter hongkongensis HLHK9, a genome-scale metabolic model of Laribacter hongkongensis HLHK9, version 2.01. It holds 10 reactions and 12 genes.
Reactions are grouped by the subsystem they have in other AGORA2 strains.

1. glutamate racemase, EC 5.1.1.3
   D-Glutamate <=> L-glutamate  (cytoplasm)
   Genes: 557598.3.2284.peg
   MetaNetX MNXR31606

2. 4-aminobutyrate transaminase, EC 2.6.1.19
   4-Aminobutanoate + 2-Oxoglutarate <=> L-glutamate + Succinic semialdehyde  (cytoplasm)
   Genes: 557598.5.peg.2640
   MetaNetX MNXR30569

3. L-Alanine Transaminase, EC 2.6.1.2
   2-Oxoglutarate + L-alanine <=> L-glutamate + Pyruvate  (cytoplasm)
   Genes: 557598.3.2271.peg
   Rhea 19456; KEGG R00258; MetaNetX MNXR95698

4. Glutamine Synthetase, EC 6.3.1.2
   ATP + L-glutamate + Ammonium => ADP + L-glutamine + H+ + phosphate  (cytoplasm)
   Genes: 557598.3.1717_18.peg
   Rhea 16172; KEGG R00253; MetaNetX MNXR100024

5. L-Glutamate:NADP+ oxidoreductase (transaminating), EC 1.4.1.13
   2 L-glutamate + NADP+ <=> 2-Oxoglutarate + L-glutamine + H+ + NADPH  (cytoplasm)
   Genes: (557598.5.peg.2187 or 557598.5.peg.700) and 557598.5.peg.699
   MetaNetX MNXR31609

6. glutamate synthase (NADH2), EC 1.4.1.13
   2-Oxoglutarate + L-glutamine + H+ + NADH => 2 L-glutamate + NAD+  (cytoplasm)
   Genes: 557598.3.2132_2.peg or 557598.3.685_1.peg or 557598.3.686_2.peg
   MetaNetX MNXR31608

7. glutamate dehydrogenase (NAD), EC 1.4.1.4
   L-glutamate + H2O + NAD+ => 2-Oxoglutarate + H+ + NADH + Ammonium  (cytoplasm)
   Genes: 557598.3.1728_7.peg
   MetaNetX MNXR82979

8. glutamate synthase (NADPH), EC 1.4.1.13
   2-Oxoglutarate + L-glutamine + H+ + NADPH => 2 L-glutamate + NADP+  (cytoplasm)
   Genes: (557598.5.peg.2187 or 557598.5.peg.700) and 557598.5.peg.699

9. 1-pyrroline-5-carboxylate dehydrogenase, EC 1.5.1.12
   1-Pyrroline-5-carboxylate + 2 H2O + NAD+ => L-glutamate + H+ + NADH  (cytoplasm)
   Genes: 557598.5.peg.1748
   MetaNetX MNXR69619

10. 1-pyrroline-5-carboxylate dehydrogenase, EC 1.5.1.12
   L-Glutamate 5-semialdehyde + H2O + NAD+ => L-glutamate + 2 H+ + NADH  (cytoplasm)
   Genes: 557598.5.peg.1748
   MetaNetX MNXR32297